Alanine, aspartate and glutamate metabolism in Burkholderia glumae (strain BGR1)
Subsystem of Path2Models BMID000000141058, a genome-scale metabolic model of Burkholderia glumae (strain BGR1). It holds 33 reactions and 71 genes.
The model assigns no subsystems; reactions are grouped by the KEGG pathway of their KEGG reaction, so a group may be only a fragment of its pathway. Arrows are two-way because the pipeline did not curate directions.

reaction | equation | compartment | EC | gene rule | PMID
MNXR55597_i: 5-phosphoribosylamine:diphosphate phospho-alpha-D-ribosyltransferase (glutamate-amidating) | H2O + L-glutamine zwitterion + 5-phosphoribosyl diphosphate <=> diphosphate(3-) + 5-phosphonato-D-ribosylaminium(1-) + L-glutamate | intracellular | 2.4.2.14 | bglu_2g08490 or MetaCyc_GJI5_4348_MONOMER | -
MNXR33037_i: hydrogen-carbonate:L-glutamine amido-ligase (ADP-forming, carbamate-phosphorylating) | H2O + 2 ATP + L-glutamine zwitterion + bicarbonate <=> 2 H(+) + carbamoyl phosphate(2-) + 2 ADP + L-glutamate + phosphate | intracellular | 6.3.5.5 | bglu_1g11350 or bglu_1g11370 or MetaCyc_GJI5_1162_MONOMER or MetaCyc_GJI5_1164_MONOMER | -
MNXR856_i: carbamoyl-phosphate:L-aspartate carbamoyltransferase | H(+) + N-carbamoyl-L-aspartate(2-) + phosphate <=> carbamoyl phosphate(2-) + L-aspartate(1-) | intracellular | 2.1.3.2 | bglu_1g07220 or bglu_2g14690 or MetaCyc_GJI5_4970_MONOMER or MetaCyc_GJI5_741_MONOMER | -
MNXR54990_i: IMP:L-aspartate ligase (GDP-forming) | H(+) + IMP(2-) + L-aspartate(1-) + GTP <=> 2 H(+) + GDP(2-) + N(6)-(1,2-dicarboxylatoethyl)-AMP(4-) + phosphate | intracellular | 6.3.4.4 | bglu_1g14610 or MetaCyc_GJI5_1497_MONOMER | -
MNXR514_i: N6-(1,2-dicarboxyethyl)AMP AMP-lyase (fumarate-forming) | AMP + fumarate(2-) <=> N(6)-(1,2-dicarboxylatoethyl)-AMP(4-) | intracellular | 4.3.2.2 | bglu_1g05560 or MetaCyc_GJI5_573_MONOMER | -
MNXR5617_i: L-aspartate 4-carboxy-lyase (L-alanine-forming) | H(+) + L-aspartate(1-) <=> CO(2) + L-alanine zwitterion | intracellular | 4.1.1.12 | bglu_1g10380 | -
MNXR32635_i: L-Alanine:2-oxoglutarate aminotransferase | pyruvate + L-glutamate <=> 2-oxoglutarate + L-alanine zwitterion | intracellular | 2.6.1.2 | bglu_1g14140 | -
MNXR31609_i: L-Glutamate:NADP+ oxidoreductase (transaminating) | H(+) + 2-oxoglutarate + L-glutamine zwitterion + NADPH <=> NADP(+) + 2 L-glutamate | intracellular | 1.4.1.13 | bglu_1g03140 or bglu_1g05580 or MetaCyc_GJI5_324_MONOMER or MetaCyc_GJI5_325_MONOMER or MetaCyc_GJI5_604_MONOMER | -
MNXR31608_i: L-glutamate:NAD+ oxidoreductase (transaminating) | H(+) + NADH(2-) + 2-oxoglutarate + L-glutamine zwitterion <=> NAD(+) + 2 L-glutamate | intracellular | 1.4.1.14 | bglu_1g03140 or bglu_1g05580 or MetaCyc_GJI5_324_MONOMER or MetaCyc_GJI5_325_MONOMER | -
MNXR32818_i: L-glutamate:NAD+ oxidoreductase (deaminating) | H2O + NAD(+) + L-glutamate <=> H(+) + NADH(2-) + NH4(+) + 2-oxoglutarate | intracellular | 1.4.1.2, 1.4.1.3, 1.4.1.4 | bglu_1g05580 or bglu_1g03140 | -
MNXR33333_i: L-Glutamate:NADP+ oxidoreductase (deaminating) | H2O + NADP(+) + L-glutamate <=> H(+) + NH4(+) + 2-oxoglutarate + NADPH | intracellular | 1.4.1.13, 1.4.1.2, 1.4.1.3, 1.4.1.4 | bglu_1g05580 or bglu_1g03140 or MetaCyc_GJI5_324_MONOMER or MetaCyc_GJI5_325_MONOMER or MetaCyc_GJI5_604_MONOMER or MetaCyc_GJI5_575_MONOMER | -
MNXR30569_i: 4-aminobutanoate:2-oxoglutarate aminotransferase | 4-oxobutanoate + L-glutamate <=> 4-aminobutanoate + 2-oxoglutarate | intracellular | 2.6.1.19 | bglu_2g03380 or MetaCyc_GJI5_3835_MONOMER | -
MNXR22781_i: 4-aminobutyrate transaminase (pyruvate dependent) | 4-oxobutanoate + L-alanine zwitterion <=> 4-aminobutanoate + pyruvate | intracellular | 2.6.1.-, 2.6.1.96 | bglu_2g03380 | -
MNXR574_i: L-Alanine:glyoxylate aminotransferase | pyruvate + glycine <=> L-alanine zwitterion + glyoxylate | intracellular | 2.6.1.44 | bglu_1g14140 | -
MNXR621_i: L-Alanine:NAD+ oxidoreductase (deaminating) | H2O + L-alanine zwitterion + NAD(+) <=> H(+) + NADH(2-) + NH4(+) + pyruvate | intracellular | 1.4.1.1 | bglu_1g14140 | -
MNXR4909_i: Succinate-semialdehyde:NAD+ oxidoreductase | 2 H(+) + NADH(2-) + succinate(2-) <=> 4-oxobutanoate + H2O + NAD(+) | intracellular | 1.2.1.16, 1.2.1.24 | bglu_1g25250 or bglu_2g00770 or bglu_2g03370 or bglu_2g09420 or bglu_2g10280 or bglu_2g20490 or MetaCyc_GJI5_3834_MONOMER | -
MNXR32068_i: (S)-1-pyrroline-5-carboxylate:NAD+ oxidoreductase | 2 H2O + (S)-1-pyrroline-5-carboxylate + NAD(+) <=> H(+) + NADH(2-) + L-glutamate | intracellular | 1.5.1.-, 1.5.1.12 | bglu_1g00850 | -
MNXR32767_i: L-Glutamate:ammonia ligase (ADP-forming) | H(+) + L-glutamine zwitterion + ADP + phosphate <=> NH4(+) + ATP + L-glutamate | intracellular | 6.3.1.2 | bglu_1g25000 or bglu_1g25110 or bglu_2g18170 or MetaCyc_GJI5_2541_MONOMER or MetaCyc_GJI5_2553_MONOMER | -
MNXR32746_i: L-Glutamine amidohydrolase | H2O + L-glutamine zwitterion <=> NH4(+) + L-glutamate | intracellular | 1.4.1.13, 1.4.7.1, 3.5.1.2, 3.5.1.38, 4.3.3.6, 6.3.5.4, 6.3.5.5 | bglu_2g18170 or bglu_1g25000 or bglu_1g25110 or MetaCyc_GJI5_4174_MONOMER or MetaCyc_GJI5_5320_MONOMER or MetaCyc_GJI5_324_MONOMER or MetaCyc_GJI5_325_MONOMER or MetaCyc_GJI5_604_MONOMER or MetaCyc_GJI5_1162_MONOMER or MetaCyc_GJI5_1164_MONOMER | -
MNXR32829_i: (S)-1-pyrroline-5-carboxylate:NADP+ oxidoreductase | 2 H2O + (S)-1-pyrroline-5-carboxylate + NADP(+) <=> H(+) + NADPH + L-glutamate | intracellular | 1.5.1.12 | bglu_1g00850 or MetaCyc_GJI5_85_MONOMER or MetaCyc_GJI5_1563_MONOMER or MetaCyc_GJI5_2112_MONOMER | -
MNXR37162_i: L-glutamine:D-fructose-6-phosphate isomerase (deaminating) | L-glutamine zwitterion + beta-D-fructofuranose 6-phosphate(2-) <=> 2-ammonio-2-deoxy-D-glucopyranose 6-phosphate(1-) + L-glutamate | intracellular | 2.6.1.16 | bglu_1g31510 or bglu_1g32790 or bglu_2g14760 or MetaCyc_GJI5_3202_MONOMER or MetaCyc_GJI5_3330_MONOMER | -
MNXR33036_i: L-aspartate:L-glutamine amido-ligase (AMP-forming) | H2O + ATP + L-glutamine zwitterion + L-aspartate(1-) <=> H(+) + diphosphate(3-) + AMP + L-asparagine zwitterion + L-glutamate | intracellular | 6.3.5.4 | bglu_1g13890 or bglu_2g18200 or bglu_1g03140 or MetaCyc_GJI5_4174_MONOMER | -
MNXR842_i: L-Asparagine amidohydrolase | NH4(+) + L-aspartate(1-) <=> L-asparagine zwitterion + H2O | intracellular | 3.5.1.1, 3.5.1.38, 3.5.5.4 | bglu_1g13890 or bglu_2g18200 or MetaCyc_GJI5_5323_MONOMER or MetaCyc_GJI5_1425_MONOMER or MetaCyc_GJI5_1688_MONOMER | -
MNXR844_i: L-aspartate:ammonia ligase (AMP-forming) | H(+) + diphosphate(3-) + AMP + L-asparagine zwitterion <=> NH4(+) + ATP + L-aspartate(1-) | intracellular | 6.3.1.1, 6.3.5.4 | bglu_1g13890 or bglu_2g18200 or MetaCyc_GJI5_4174_MONOMER | -
MNXR6487_i: aspartate racemase | D-aspartate(1-) <=> L-aspartate(1-) | intracellular | 5.1.1.13 | bglu_1g24890 or bglu_2g03010 or MetaCyc_GJI5_3793_MONOMER or MetaCyc_GJI5_2530_MONOMER | -
MNXR863_i: L-Aspartic acid:oxygen oxidoreductase (deaminating) | H2O + dioxygen + L-aspartate(1-) <=> NH4(+) + hydrogen peroxide + oxaloacetate | intracellular | 1.4.3.15, 1.4.3.16, 1.4.3.2 | bglu_1g28700 | -
MNXR6370_i: Carbon-dioxide:ammonia ligase (ADP-forming,carbamate-phosphorylating) | 3 H(+) + carbamoyl phosphate(2-) + 2 ADP + phosphate <=> CO(2) + NH4(+) + H2O + 2 ATP | intracellular | 6.3.4.16 | MetaCyc_GJI5_1162_MONOMER or MetaCyc_GJI5_1164_MONOMER | -
MNXR14595_i: L-alanine:oxaloacetate aminotransferase | pyruvate + L-aspartate(1-) <=> L-alanine zwitterion + oxaloacetate | intracellular | 2.6.1.12 | bglu_1g14140 | -
MNXR32641_i: L-Aspartate:2-oxoglutarate aminotransferase | oxaloacetate + L-glutamate <=> 2-oxoglutarate + L-aspartate(1-) | intracellular | 2.6.1.1 | bglu_1g14140 or MetaCyc_GJI5_1065_MONOMER or MetaCyc_GJI5_1882_MONOMER or MetaCyc_GJI5_2047_MONOMER or MetaCyc_GJI5_3060_MONOMER | -
MNXR783_i: L-Citrulline:L-aspartate ligase (AMP-forming) | H(+) + diphosphate(3-) + AMP + (N(omega)-L-arginino)succinate(1-) <=> L-citrulline zwitterion + ATP + L-aspartate(1-) | intracellular | 6.3.4.5 | bglu_1g32850 or MetaCyc_GJI5_3336_MONOMER | -
MNXR3690_i: N-Acetyl-L-aspartate amidohydrolase | H2O + N-acetyl-L-aspartate(2-) <=> acetate + L-aspartate(1-) | intracellular | 3.5.1.15 | MetaCyc_GJI5_4361_MONOMER or MetaCyc_GJI5_4441_MONOMER or MetaCyc_GJI5_5644_MONOMER | -
MNXR4910_i: Succinate-semialdehyde:NADP+ oxidoreductase | 2 H(+) + succinate(2-) + NADPH <=> 4-oxobutanoate + H2O + NADP(+) | intracellular | 1.2.1.16, 1.2.1.79 | bglu_1g25250 or bglu_2g00770 or bglu_2g03370 or bglu_2g09420 or bglu_2g10280 or bglu_2g20490 or MetaCyc_GJI5_4442_MONOMER or MetaCyc_GJI5_4529_MONOMER or MetaCyc_GJI5_5552_MONOMER or MetaCyc_GJI5_3834_MONOMER | -
MNXR782_i: 2-(Nomega-L-arginino)succinate arginine-lyase (fumarate-forming) | L-argininium(1+) + fumarate(2-) <=> (N(omega)-L-arginino)succinate(1-) | intracellular | 4.3.2.1 | bglu_1g27960 or MetaCyc_GJI5_2844_MONOMER | -

Genes: bglu_2g08490, MetaCyc_GJI5_4348_MONOMER, bglu_1g05560, MetaCyc_GJI5_573_MONOMER, bglu_1g14610, MetaCyc_GJI5_1497_MONOMER, bglu_1g11350, bglu_1g11370, MetaCyc_GJI5_1162_MONOMER, MetaCyc_GJI5_1164_MONOMER, bglu_1g07220, bglu_2g14690, MetaCyc_GJI5_4970_MONOMER, MetaCyc_GJI5_741_MONOMER, bglu_1g10380, bglu_1g13890, bglu_2g18200, MetaCyc_GJI5_5323_MONOMER, MetaCyc_GJI5_1425_MONOMER, MetaCyc_GJI5_1688_MONOMER, bglu_1g24890, bglu_2g03010, MetaCyc_GJI5_3793_MONOMER, MetaCyc_GJI5_2530_MONOMER, bglu_1g28700, bglu_1g32850, MetaCyc_GJI5_3336_MONOMER, bglu_1g27960, MetaCyc_GJI5_2844_MONOMER, bglu_1g14140, bglu_1g25250, bglu_2g00770, bglu_2g03370, bglu_2g09420, bglu_2g10280, bglu_2g20490, MetaCyc_GJI5_3834_MONOMER, MetaCyc_GJI5_4442_MONOMER, MetaCyc_GJI5_4529_MONOMER, MetaCyc_GJI5_5552_MONOMER, bglu_1g03140, bglu_1g05580, MetaCyc_GJI5_324_MONOMER, MetaCyc_GJI5_325_MONOMER, MetaCyc_GJI5_604_MONOMER, MetaCyc_GJI5_575_MONOMER, bglu_2g03380, MetaCyc_GJI5_3835_MONOMER, bglu_1g25000, bglu_1g25110, bglu_2g18170, MetaCyc_GJI5_2541_MONOMER, MetaCyc_GJI5_2553_MONOMER, MetaCyc_GJI5_4174_MONOMER, MetaCyc_GJI5_5320_MONOMER, bglu_1g00850, MetaCyc_GJI5_85_MONOMER, MetaCyc_GJI5_1563_MONOMER, MetaCyc_GJI5_2112_MONOMER, bglu_1g31510, bglu_1g32790, bglu_2g14760, MetaCyc_GJI5_3202_MONOMER, MetaCyc_GJI5_3330_MONOMER, MetaCyc_GJI5_1065_MONOMER, MetaCyc_GJI5_1882_MONOMER, MetaCyc_GJI5_2047_MONOMER, MetaCyc_GJI5_3060_MONOMER, MetaCyc_GJI5_4361_MONOMER, MetaCyc_GJI5_4441_MONOMER, MetaCyc_GJI5_5644_MONOMER